One subsystem of EMBL GEMs Arcobacter anaerophilus IR 1, a genome-scale metabolic model of Arcobacter anaerophilus IR 1: 3 reactions.
The model file names no subsystems; reactions are grouped by the subsystem or pathway that their identifiers have in BiGG, VMH, KEGG or MetaCyc, so a group may be only a fragment of its pathway.

1. Allantoin transport in via proton symport
   Allantoin [extracellular space] + H+ [extracellular space] <-> Allantoin [cytosol] + H+ [cytosol]

2. Deoxyguanosine kinase, EC 2.7.1.113, 2.7.1.145, 2.7.1.74
   ATP + Deoxyguanosine -> ADP + DGMP + H+  (cytosol)

3. Gnnuc, EC 3.2.2.8
   Guanosine + H2O -> Guanine + D-Ribose  (cytosol)

Subsystem: Purine metabolism